Organism: Petrotoga mexicana DSM 14811. Proteins placed by automatic annotation (unreviewed entries).

Sub-pathway: L-homocysteine from S-adenosyl-L-homocysteine
Step 1 of 1: adenosylhomocysteinase (EC 3.13.2.1). Genes: X927_03960 (A0A2K1PBG8)
  S-adenosyl-L-homocysteine + H2O = L-homocysteine + adenosine [RHEA:21708]

Pathway: L-homocysteine biosynthesis (amino-acid biosynthesis) in Petrotoga mexicana DSM 14811.
